IMP biosynthesis via de novo pathway in Okibacterium fritillariae

Class: Purine metabolism. Proteins placed by automatic annotation (unreviewed entries).

Sub-pathway: IMP from 5-formamido-1-(5-phospho-D-ribosyl)imidazole-4-carboxamide
Step 1 of 1: IMP cyclohydrolase (EC 3.5.4.10); phosphoribosylaminoimidazolecarboxamide formyltransferase (EC 2.1.2.3). Genes: purH (SAMN06309945_0826, A0A1T5IT28)
  IMP + H2O = 5-formamido-1-(5-phospho-D-ribosyl)imidazole-4-carboxamide [RHEA:18445]
  (6R)-10-formyltetrahydrofolate + 5-amino-1-(5-phospho-beta-D-ribosyl)imidazole-4-carboxamide = 5-formamido-1-(5-phospho-D-ribosyl)imidazole-4-carboxamide + (6S)-5,6,7,8-tetrahydrofolate [RHEA:22192]

Sub-pathway: N(1)-(5-phospho-D-ribosyl)glycinamide from 5-phospho-alpha-D-ribose 1-diphosphate
Step 1 of 2: amidophosphoribosyltransferase (EC 2.4.2.14). Genes: purF (SAMN06309945_2519, A0A1T5KUY7)
  5-phospho-beta-D-ribosylamine + L-glutamate + diphosphate = 5-phospho-alpha-D-ribose 1-diphosphate + L-glutamine + H2O [RHEA:14905]
Step 2 of 2: phosphoribosylamine--glycine ligase (EC 6.3.4.13). Genes: purD (SAMN06309945_2580, A0A1T5KW85)
  5-phospho-beta-D-ribosylamine + glycine + ATP = N(1)-(5-phospho-beta-D-ribosyl)glycinamide + ADP + phosphate + H(+) [RHEA:17453]

Sub-pathway: N(2)-formyl-N(1)-(5-phospho-D-ribosyl)glycinamide from N(1)-(5-phospho-D-ribosyl)glycinamide (10-formyl THF route)
Step 1 of 1: phosphoribosylglycinamide formyltransferase 1 (EC 2.1.2.2). Genes: purN (SAMN06309945_0825, A0A1T5IT53)
  N(1)-(5-phospho-beta-D-ribosyl)glycinamide + (6R)-10-formyltetrahydrofolate = N(2)-formyl-N(1)-(5-phospho-beta-D-ribosyl)glycinamide + (6S)-5,6,7,8-tetrahydrofolate + H(+) [RHEA:15053]

Sub-pathway: 5-amino-1-(5-phospho-D-ribosyl)imidazole from N(2)-formyl-N(1)-(5-phospho-D-ribosyl)glycinamide
Step 1 of 2: phosphoribosylformylglycinamidine synthase (EC 6.3.5.3). Genes: purS (SAMN06309945_2643, A0A1T5KXQ5), purL (SAMN06309945_2653, A0A1T5KY77)
  N(2)-formyl-N(1)-(5-phospho-beta-D-ribosyl)glycinamide + L-glutamine + ATP + H2O = 2-formamido-N(1)-(5-O-phospho-beta-D-ribosyl)acetamidine + L-glutamate + ADP + phosphate + H(+) [RHEA:17129]
Step 1 of 2: phosphoribosylformylglycinamidine synthase (EC 6.3.5.3); glutaminase (EC 3.5.1.2). Genes: purQ (SAMN06309945_2644, A0A1T5KYS7)
  N(2)-formyl-N(1)-(5-phospho-beta-D-ribosyl)glycinamide + L-glutamine + ATP + H2O = 2-formamido-N(1)-(5-O-phospho-beta-D-ribosyl)acetamidine + L-glutamate + ADP + phosphate + H(+) [RHEA:17129]
  L-glutamine + H2O = L-glutamate + NH4(+) [RHEA:15889]
Step 2 of 2: phosphoribosylformylglycinamidine cyclo-ligase (EC 6.3.3.1). Genes: purM (SAMN06309945_2520, A0A1T5KUZ8)
  2-formamido-N(1)-(5-O-phospho-beta-D-ribosyl)acetamidine + ATP = 5-amino-1-(5-phospho-beta-D-ribosyl)imidazole + ADP + phosphate + H(+) [RHEA:23032]

Sub-pathway: 5-amino-1-(5-phospho-D-ribosyl)imidazole-4-carboxylate from 5-amino-1-(5-phospho-D-ribosyl)imidazole (N5-CAIR route)
Step 1 of 2: 5-(carboxyamino)imidazole ribonucleotide synthase (EC 6.3.4.18). Genes: purK (SAMN06309945_2203, A0A1T5KGB3)
  5-amino-1-(5-phospho-beta-D-ribosyl)imidazole + hydrogencarbonate + ATP = 5-carboxyamino-1-(5-phospho-D-ribosyl)imidazole + ADP + phosphate + 2 H(+) [RHEA:19317]
Step 2 of 2: 5-(carboxyamino)imidazole ribonucleotide mutase (EC 5.4.99.18). Genes: purE (SAMN06309945_2204, A0A1T5KGV6)
  5-carboxyamino-1-(5-phospho-D-ribosyl)imidazole + H(+) = 5-amino-1-(5-phospho-D-ribosyl)imidazole-4-carboxylate [RHEA:13193]

Sub-pathway: 5-amino-1-(5-phospho-D-ribosyl)imidazole-4-carboxamide from 5-amino-1-(5-phospho-D-ribosyl)imidazole-4-carboxylate
Step 1 of 2: phosphoribosylaminoimidazolesuccinocarboxamide synthase (EC 6.3.2.6). Genes: purC (SAMN06309945_2606, A0A1T5KXV4)
  5-amino-1-(5-phospho-D-ribosyl)imidazole-4-carboxylate + L-aspartate + ATP = (2S)-2-[5-amino-1-(5-phospho-beta-D-ribosyl)imidazole-4-carboxamido]succinate + ADP + phosphate + 2 H(+) [RHEA:22628]

Sub-pathway: formate from 10-formyl-5,6,7,8-tetrahydrofolate
Step 1 of 1: formyltetrahydrofolate deformylase (EC 3.5.1.10). Genes: purU (SAMN06309945_0847, A0A1T5ITV8)
  (6R)-10-formyltetrahydrofolate + H2O = (6S)-5,6,7,8-tetrahydrofolate + formate + H(+) [RHEA:19833]
